One subsystem of EMBL GEMs Kordia algicida OT 1, a genome-scale metabolic model of Kordia algicida OT 1: 9 reactions and 4 genes.
The model file names no subsystems; reactions are grouped by the subsystem or pathway that their identifiers have in BiGG, VMH, KEGG or MetaCyc, so a group may be only a fragment of its pathway.

1. Murein D,D-carboxypeptidase (murein5p3p) (periplasm), EC 3.4.16.4
   H2O + Two linked disacharide pentapeptide and tripeptide murein units (uncrosslinked, middle of chain) → D-Alanine + Two linked disacharide tetrapeptide and tripeptide murein units (uncrosslinked, middle of chain)  (periplasm)

2. Murein polymerizing transglycosylase
   2 Undecaprenyl-diphospho-N-acetylmuramoyl-(N-acetylglucosamine)-L-ala-D-glu-meso-2,6-diaminopimeloyl-D-ala-D-ala [cytosol] → 2 H+ [cytosol] + 2 Undecaprenyl diphosphate [cytosol] + Two linked disacharide pentapeptide murein units (uncrosslinked, middle of chain) [periplasm]
   Genes: WP_007095052.1 or WP_007095969.1 or WP_007096083.1

3. Murein crosslinking transpeptidase 1A:(A2pm->D-ala) (periplasm)
   Two linked disacharide pentapeptide murein units (uncrosslinked, middle of chain) → D-Alanine + Two disacharide linked murein units, pentapeptide crosslinked tetrapeptide (A2pm->D-ala) (middle of chain)  (periplasm)
   Genes: WP_007095253.1

4. Murein D,D-carboxypeptidase (murein5px4p) (periplasm), EC 3.4.16.4
   H2O + Two disacharide linked murein units, pentapeptide crosslinked tetrapeptide (A2pm->D-ala) (middle of chain) → D-Alanine + Two disacharide linked murein units, tetrapeptide corsslinked tetrapeptide (A2pm->D-ala) (middle of chain)  (periplasm)

5. Murein crosslinking transpeptidase 1B:(A2pm->A2pm) (periplasm)
   Two linked disacharide pentapeptide murein units (uncrosslinked, middle of chain) → D-Alanyl-D-alanine + Two disacharide linked murein units, pentapeptide corsslinked tripeptide (A2pm->A2pm) (middle of chain)  (periplasm)
   Genes: WP_007095253.1

6. Murein L,D-carboxypeptidase (murein5px3p) (periplasm), EC 3.4.17.13
   H2O + Two disacharide linked murein units, pentapeptide corsslinked tripeptide (A2pm->A2pm) (middle of chain) → D-Alanyl-D-alanine + Two disacharide linked murein units, tripeptide crosslinked tripeptide (A2pm->A2pm) (middle of chain)  (periplasm)

7. Murein polymerizing transglycosylase 2 (three linked units)
   Undecaprenyl-diphospho-N-acetylmuramoyl-(N-acetylglucosamine)-L-ala-D-glu-meso-2,6-diaminopimeloyl-D-ala-D-ala [cytosol] + Two linked disacharide pentapeptide murein units (uncrosslinked, middle of chain) [periplasm] → H+ [cytosol] + Undecaprenyl diphosphate [cytosol] + Three linked disacharide pentapeptide murein units (uncrosslinked, middle of chain) [periplasm]
   Genes: WP_007095969.1

8. Murein crosslinking transpeptidase 1A:(A2pm->D-ala) (periplasm)
   Three linked disacharide pentapeptide murein units (uncrosslinked, middle of chain) → 2 D-Alanine + Three disacharide linked murein units (pentapeptide crosslinked tetrapeptide (A2pm->D-ala) tetrapeptide corsslinked tetrapeptide (A2pm->D-ala)) (middle of chain)  (periplasm)
   Genes: WP_007095253.1

9. Murein D,D-carboxypeptidase (murein5px4px4p) (periplasm), EC 3.4.16.4
   H2O + Three disacharide linked murein units (pentapeptide crosslinked tetrapeptide (A2pm->D-ala) tetrapeptide corsslinked tetrapeptide (A2pm->D-ala)) (middle of chain) → D-Alanine + Three disacharide linked murein units (tetrapeptide crosslinked tetrapeptide (A2pm->D-ala) & tetrapeptide corsslinked tetrapeptide (A2pm->D-ala)) (middle of chain)  (periplasm)

Subsystem: Murein Biosynthesis